One subsystem of Path2Models BMID000000142256, a genome-scale metabolic model of Halovivax ruber (strain DSM 18193 / JCM 13892 / XH-70): 27 reactions and 25 genes.
The model assigns no subsystems; reactions are grouped by the KEGG pathway of their KEGG reaction, so a group may be only a fragment of its pathway. Arrows are two-way because the pipeline did not curate directions.

1. 2-(Nomega-L-arginino)succinate arginine-lyase (fumarate-forming), EC 4.3.2.1
   L-argininium(1+) + fumarate(2-) <=> (N(omega)-L-arginino)succinate(1-)  (intracellular)
   Genes: argH

2. L-Citrulline:L-aspartate ligase (AMP-forming), EC 6.3.4.5
   H(+) + diphosphate(3-) + AMP + (N(omega)-L-arginino)succinate(1-) <=> L-citrulline zwitterion + ATP + L-aspartate(1-)  (intracellular)
   Genes: HALRU_RS01895

3. Carbamoyl-phosphate:L-ornithine carbamoyltransferase, EC 2.1.3.3
   H(+) + L-citrulline zwitterion + phosphate <=> L-ornithinium(1+) + carbamoyl phosphate(2-)  (intracellular)
   Genes: argF

4. L-Arginine amidinohydrolase, EC 3.5.3.1
   H2O + L-argininium(1+) <=> L-ornithinium(1+) + urea  (intracellular)
   Genes: rocF

5. N2-Acetyl-L-ornithine amidohydrolase, EC 3.5.1.14, 3.5.1.16
   H2O + N(2)-acetyl-L-ornithine zwitterion <=> L-ornithinium(1+) + acetate  (intracellular)
   Genes: HALRU_RS01475

6. L-ornithine ammonia-lyase (cyclizing; L-proline-forming), EC 4.3.1.12
   L-ornithinium(1+) <=> L-proline + NH4(+)  (intracellular)
   Genes: HALRU_RS01805 or HALRU_RS13080

7. L-glutamate:NAD+ oxidoreductase (deaminating), EC 1.4.1.2, 1.4.1.3, 1.4.1.4
   H2O + NAD(+) + L-glutamate <=> H(+) + NADH(2-) + NH4(+) + 2-oxoglutarate  (intracellular)
   Genes: HALRU_RS05145 or gdhB or HALRU_RS03905 or HALRU_RS08735

8. L-Glutamate:NADP+ oxidoreductase (deaminating), EC 1.4.1.13, 1.4.1.2, 1.4.1.3, 1.4.1.4
   H2O + NADP(+) + L-glutamate <=> H(+) + NH4(+) + 2-oxoglutarate + NADPH  (intracellular)
   Genes: HALRU_RS05145 or gdhB or HALRU_RS03905 or HALRU_RS08735

9. N2-Acetyl-L-ornithine:2-oxoglutarate aminotransferase, EC 2.6.1.11
   2-oxoglutarate + N(2)-acetyl-L-ornithine zwitterion <=> 2-acetamido-5-oxopentanoate + L-glutamate  (intracellular)
   Genes: HALRU_RS01925

10. N-acetyl-L-glutamate-5-semialdehyde:NADP+ 5-oxidoreductase (phosphrylating), EC 1.2.1.38
   H(+) + N-acetyl-L-gamma-glutamyl phosphate(3-) + NADPH <=> 2-acetamido-5-oxopentanoate + NADP(+) + phosphate  (intracellular)
   Genes: argC

11. L-Proline:NADP+ 5-oxidoreductase, EC 1.5.1.2
   2 H(+) + (S)-1-pyrroline-5-carboxylate + NADPH <=> L-proline + NADP(+)  (intracellular)
   Genes: HALRU_RS10920

12. L-proline:(acceptor) oxidoreductase, EC 1.5.99.8
   H(+) + AH2 + (S)-1-pyrroline-5-carboxylate <=> L-proline + an oxidized electron acceptor  (intracellular)
   Genes: HALRU_RS10920

13. L-Proline:NAD+ 5-oxidoreductase, EC 1.5.1.2, 1.5.99.8
   H(+) + H(+) + NADH(2-) + (S)-1-pyrroline-5-carboxylate <=> L-proline + NAD(+)  (intracellular)
   Genes: HALRU_RS10920

14. L-erythro-4-Hydroxyglutamate:NAD+ oxidoreductase, EC 1.5.1.12, 1.5.99.8
   H2O + L-4-hydroxyglutamate semialdehyde + NAD(+) <=> 2 H(+) + NADH(2-) + 4-hydroxy-L-glutamate(1-)  (intracellular)
   Genes: HALRU_RS10920

15. L-erythro-4-hydroxyglutamate:2-oxoglutarate aminotransferase, EC 2.6.1.1, 2.6.1.23
   2-oxoglutarate + 4-hydroxy-L-glutamate(1-) <=> L-glutamate + D-4-hydroxy-2-oxoglutarate  (intracellular)
   Genes: HALRU_RS03905 or HALRU_RS08735

16. D-4-Hydroxy-2-oxoglutarate glyoxylate-lyase, EC 4.1.1.3, 4.1.2.14, 4.1.3.16
   pyruvate + glyoxylate <=> D-4-hydroxy-2-oxoglutarate  (intracellular)
   Genes: HALRU_RS08975

17. D-Aspartate:2-oxoglutarate aminotransferase, EC 2.6.1.21
   4-hydroxy-L-glutamate(1-) + oxaloacetate <=> D-4-hydroxy-2-oxoglutarate + D-aspartate(1-)  (intracellular)
   Genes: HALRU_RS03905 or HALRU_RS08735

18. L-Glutamate:ammonia ligase (ADP-forming), EC 6.3.1.2
   H(+) + L-glutamine zwitterion + ADP + phosphate <=> NH4(+) + ATP + L-glutamate  (intracellular)
   Genes: glnA

19. L-Glutamine amidohydrolase, EC 1.4.1.13, 1.4.7.1, 3.5.1.2, 3.5.1.38, 4.3.3.6, 6.3.5.4, 6.3.5.5
   H2O + L-glutamine zwitterion <=> NH4(+) + L-glutamate  (intracellular)
   Genes: glnA

20. N2-Acetyl-L-ornithine:L-glutamate N-acetyltransferase, EC 2.3.1.35
   L-ornithinium(1+) + N-acetyl-L-glutamate(2-) <=> N(2)-acetyl-L-ornithine zwitterion + L-glutamate  (intracellular)
   Genes: HALRU_RS01475

21. 4-Guanidinobutanamide amidohydrolase, EC 3.5.1.4
   H2O + 4-guanidiniumylbutanamide(1+) <=> 4-guanidinobutanoic acid zwitterion + NH4(+)  (intracellular)
   Genes: HALRU_RS10730

22. N-acetyl-L-citrulline amidohydrolase, EC 3.5.1.16, 3.5.1.-
   H2O + N-acetyl-L-citrullinate <=> L-citrulline zwitterion + acetate  (intracellular)
   Genes: HALRU_RS01475

23. Agmatine amidinohydrolase, EC 3.5.3.11
   H2O + agmatinium(2+) <=> urea + putrescine  (intracellular)
   Genes: HALRU_RS10720

24. ATP:N-acetyl-L-glutamate 5-phosphotransferase, EC 2.7.2.8
   ATP + N-acetyl-L-glutamate(2-) <=> N-acetyl-L-gamma-glutamyl phosphate(3-) + ADP  (intracellular)
   Genes: HALRU_RS01920

25. N-Methylimidazolidine-2,4-dione amidohydrolase (ATP-hydrolysing), EC 3.5.2.14
   2 H(+) + N-carbamoylsarcosinate + ADP + phosphate <=> N-methylhydantoin + 2 H2O + ATP  (intracellular)
   Genes: HALRU_RS00480 or HALRU_RS00485

26. L-arginine carboxy-lyase (agmatine-forming), EC 4.1.1.19
   H(+) + L-argininium(1+) <=> CO(2) + agmatinium(2+)  (intracellular)
   Genes: HALRU_RS00410

27. Creatinine amidohydrolase, EC 3.5.2.10
   creatinine + H2O <=> creatine zwitterion  (intracellular)
   Genes: HALRU_RS01725 or HALRU_RS05940 or HALRU_RS12645

Subsystem: Arginine and proline metabolism